Organism: Desulfosporosinus orientis DSM 765, genome GCF_000235605.1 (Clostridia); 14 of 15 orthologous groups of one pathway present.

- AccA, Acetyl-CoA carboxylase alpha subunit (COG0825; EC 6.4.1.2): DESOR_RS17460 (WP_014185907.1, 328 aa)
  hydrogencarbonate + acetyl-CoA + ATP = malonyl-CoA + ADP + phosphate + H(+)
- AccB, Biotin carboxyl carrier protein (COG0511): DESOR_RS05045 (WP_014183527.1, 632 aa)
- AccC, Biotin carboxylase (COG0439; EC 6.3.4.14): DESOR_RS24630 (WP_014187312.1, 430 aa)
  N(6)-biotinyl-L-lysyl-[protein] + hydrogencarbonate + ATP = N(6)-carboxybiotinyl-L-lysyl-[protein] + ADP + phosphate + H(+)
- AccD, Acetyl-CoA carboxylase beta subunit (COG0777; EC 6.4.1.2): DESOR_RS17465 (WP_014185908.1, 306 aa)
  hydrogencarbonate + acetyl-CoA + ATP = malonyl-CoA + ADP + phosphate + H(+)
- FabD, Malonyl CoA-acyl carrier protein transacylase (COG0331; EC 2.3.1.39): DESOR_RS22580 (WP_014186914.1, 312 aa)
  holo-[ACP] + malonyl-CoA = malonyl-[ACP] + CoA
- FabH, 3-oxoacyl-[acyl-carrier-protein] synthase III (COG0332; EC 2.3.1.41;EC 2.3.1.180): DESOR_RS07555 (WP_014184018.1, 481 aa), DESOR_RS22590 (WP_014186916.1, 334 aa)
  a fatty acyl-[ACP] + malonyl-[ACP] + H(+) = a 3-oxoacyl-[ACP] + holo-[ACP] + CO2; malonyl-[ACP] + acetyl-CoA + H(+) = 3-oxobutanoyl-[ACP] + CO2 + CoA
- FabG, 3-oxoacyl-[acyl-carrier-protein] reductase (COG1028; EC 1.1.1.100): DESOR_RS04255 (WP_014183376.1, 254 aa), DESOR_RS05905 (WP_014183694.1, 248 aa), DESOR_RS05950 (WP_014183704.1, 252 aa), DESOR_RS07880 (WP_014184078.1, 287 aa), DESOR_RS08905 (WP_014184271.1, 280 aa), DESOR_RS09805 (WP_014184435.1, 245 aa), DESOR_RS11440 (WP_014184752.1, 262 aa), DESOR_RS12240 (WP_014184897.1, 269 aa), DESOR_RS13855 (WP_014185212.1, 267 aa), DESOR_RS14290 (WP_014185298.1, 295 aa), DESOR_RS14410 (WP_014185321.1, 251 aa), DESOR_RS14470 (WP_014185332.1, 295 aa), DESOR_RS14700 (WP_014185376.1, 248 aa), DESOR_RS19005 (WP_014186208.1, 255 aa), DESOR_RS22575 (WP_014186913.1, 247 aa), DESOR_RS24620 (WP_014187310.1, 256 aa), DESOR_RS24730 (WP_014187331.1, 248 aa)
  a (3R)-hydroxyacyl-[ACP] + NADP(+) = a 3-oxoacyl-[ACP] + NADPH + H(+)
- FabA, 3-hydroxymyristoyl/3-hydroxydecanoyl-[acyl carrier protein] dehydratase (COG0764; EC 4.2.1.59): DESOR_RS26505 (WP_014187683.1, 146 aa)
  a (3R)-hydroxyacyl-[ACP] = a (2E)-enoyl-[ACP] + H2O
- FabB, 3-oxoacyl-[acyl-carrier-protein] synthase (COG0304; EC 2.3.1.41): DESOR_RS10080 (WP_014184490.1, 420 aa), DESOR_RS22560 (WP_174275452.1, 418 aa)
  a fatty acyl-[ACP] + malonyl-[ACP] + H(+) = a 3-oxoacyl-[ACP] + holo-[ACP] + CO2
- PaaJ, Acetyl-CoA acetyltransferase (COG0183; EC 2.3.1.9): DESOR_RS04085 (WP_014183342.1, 388 aa), DESOR_RS04130 (WP_042330791.1, 397 aa), DESOR_RS04165 (WP_014183358.1, 385 aa), DESOR_RS04190 (WP_014183363.1, 393 aa), DESOR_RS04275 (WP_014183380.1, 385 aa), DESOR_RS05785 (WP_014183670.1, 392 aa), DESOR_RS05915 (WP_014183696.1, 396 aa), DESOR_RS05995 (WP_014183712.1, 397 aa), DESOR_RS06005 (WP_014183714.1, 398 aa), DESOR_RS07345 (WP_014183979.1, 385 aa), DESOR_RS08615 (WP_014184215.1, 397 aa), DESOR_RS11420 (WP_014184748.1, 395 aa), DESOR_RS12205 (WP_014184891.1, 392 aa), DESOR_RS12230 (WP_014184895.1, 403 aa), DESOR_RS12405 (WP_014184928.1, 409 aa), DESOR_RS14280 (WP_014185296.1, 394 aa), DESOR_RS14330 (WP_014185306.1, 396 aa), DESOR_RS14345 (WP_014185309.1, 408 aa), DESOR_RS14350 (WP_014185310.1, 397 aa), DESOR_RS14370 (WP_014185313.1, 409 aa), DESOR_RS14400 (WP_014185319.1, 370 aa), DESOR_RS14435 (WP_014185325.1, 381 aa), DESOR_RS14705 (WP_014185377.1, 392 aa), DESOR_RS14795 (WP_014185393.1, 409 aa), DESOR_RS18800 (WP_014186165.1, 392 aa), DESOR_RS19010 (WP_014186209.1, 383 aa), DESOR_RS19720 (WP_014186351.1, 452 aa)
  2 acetyl-CoA = acetoacetyl-CoA + CoA
- FadB, 3-hydroxyacyl-CoA dehydrogenase (COG1250; EC 1.1.1.35): DESOR_RS04080 (WP_014183341.1, 288 aa), DESOR_RS04115 (WP_014183348.1, 288 aa), DESOR_RS04120 (WP_014183349.1, 290 aa), DESOR_RS04150 (WP_014183355.1, 288 aa), DESOR_RS04160 (WP_014183357.1, 795 aa), DESOR_RS04250 (WP_014183375.1, 288 aa), DESOR_RS04270 (WP_014183379.1, 794 aa), DESOR_RS05780 (WP_014183669.1, 281 aa), DESOR_RS05920 (WP_014183697.1, 285 aa), DESOR_RS05990 (WP_014183711.1, 288 aa), DESOR_RS07340 (WP_014183978.1, 795 aa), DESOR_RS08610 (WP_014184214.1, 285 aa), DESOR_RS08665 (WP_014184224.1, 284 aa), DESOR_RS11415 (WP_014184747.1, 316 aa), DESOR_RS12260 (WP_014184902.1, 288 aa), DESOR_RS12390 (WP_014184927.1, 284 aa), DESOR_RS14270 (WP_014185294.1, 286 aa), DESOR_RS14335 (WP_014185307.1, 295 aa), DESOR_RS14360 (WP_014185311.1, 284 aa), DESOR_RS14785 (WP_014185391.1, 282 aa), DESOR_RS18815 (WP_014186168.1, 281 aa)
  a (3S)-3-hydroxyacyl-CoA + NAD(+) = a 3-oxoacyl-CoA + NADH + H(+)
- CaiD, Enoyl-CoA hydratase/carnithine racemase (COG1024; EC 4.2.1.17;EC 4.2.1.149): DESOR_RS03700 (WP_014183265.1, 261 aa), DESOR_RS04105 (WP_014183346.1, 259 aa), DESOR_RS04140 (WP_014183353.1, 259 aa), DESOR_RS04160 (WP_014183357.1, 795 aa), DESOR_RS04235 (WP_014183372.1, 259 aa), DESOR_RS04270 (WP_014183379.1, 794 aa), DESOR_RS05725 (WP_014183658.1, 290 aa), DESOR_RS05900 (WP_014183693.1, 263 aa), DESOR_RS05985 (WP_014183710.1, 259 aa), DESOR_RS06890 (WP_014183887.1, 261 aa), DESOR_RS07340 (WP_014183978.1, 795 aa), DESOR_RS08670 (WP_014184225.1, 260 aa), DESOR_RS10005 (WP_014184475.1, 260 aa), DESOR_RS12210 (WP_014184892.1, 259 aa), DESOR_RS14260 (WP_014185292.1, 255 aa), DESOR_RS14340 (WP_014185308.1, 260 aa), DESOR_RS14365 (WP_014185312.1, 260 aa), DESOR_RS14405 (WP_014185320.1, 263 aa), DESOR_RS14420 (WP_014185322.1, 254 aa), DESOR_RS14790 (WP_014185392.1, 259 aa), DESOR_RS18810 (WP_014186167.1, 260 aa), DESOR_RS20210 (WP_014186447.1, 261 aa)
  (1) a 4-saturated-(3S)-3-hydroxyacyl-CoA = a (3E)-enoyl-CoA + H2O. (2) a (3S)-3-hydroxyacyl-CoA = a (2E)-enoyl-CoA + H2O; (R)-carnitinyl-CoA = crotonobetainyl-CoA + H2O
- CaiA, Acyl-CoA dehydrogenase (COG1960; EC 1.3.99.-): DESOR_RS04015 (WP_014183329.1, 565 aa), DESOR_RS04065 (WP_014183338.1, 603 aa), DESOR_RS04110 (WP_042330789.1, 606 aa), DESOR_RS04125 (WP_014183350.1, 382 aa), DESOR_RS04245 (WP_014183374.1, 604 aa), DESOR_RS05775 (WP_014183668.1, 385 aa), DESOR_RS05865 (WP_014183686.1, 385 aa), DESOR_RS05925 (WP_014183698.1, 379 aa), DESOR_RS05965 (WP_014183707.1, 377 aa), DESOR_RS06000 (WP_014183713.1, 607 aa), DESOR_RS06905 (WP_014183890.1, 379 aa), DESOR_RS07350 (WP_042330922.1, 591 aa), DESOR_RS08605 (WP_014184213.1, 584 aa), DESOR_RS12235 (WP_014184896.1, 604 aa), DESOR_RS12245 (WP_042331157.1, 608 aa), DESOR_RS12410 (WP_014184929.1, 611 aa), DESOR_RS14265 (WP_014185293.1, 380 aa), DESOR_RS14325 (WP_014185305.1, 607 aa), DESOR_RS14375 (WP_014185314.1, 611 aa), DESOR_RS14385 (WP_242832324.1, 381 aa), DESOR_RS14390 (WP_282434419.1, 382 aa), DESOR_RS14450 (WP_014185328.1, 380 aa), DESOR_RS14455 (WP_014185329.1, 382 aa), DESOR_RS14685 (WP_014185373.1, 379 aa), DESOR_RS14805 (WP_014185395.1, 610 aa), DESOR_RS14910 (WP_014185415.1, 379 aa), DESOR_RS18805 (WP_014186166.1, 379 aa), DESOR_RS19000 (WP_014186207.1, 378 aa), DESOR_RS19025 (WP_014186212.1, 379 aa), DESOR_RS19715 (WP_042332543.1, 382 aa), DESOR_RS20195 (WP_014186444.1, 327 aa), DESOR_RS20200 (WP_014186445.1, 382 aa), DESOR_RS25780 (WP_014187539.1, 412 aa), DESOR_RS28055 (WP_242832496.1, 92 aa)
- AcpP, Acyl carrier protein (COG0236): DESOR_RS10060 (WP_014184486.1, 80 aa), DESOR_RS17990 (WP_014186010.1, 2382 aa), DESOR_RS22570 (WP_014186912.1, 75 aa)
Not found in this genome: FabI (COG0623)

Pathway or system: Fatty acids biosynthesis.
